A KEGG organism pathway
Organism: Nocardioides baekrokdamisoli (Prokaryotes > Bacteria > Actinomycetota > Nocardioides)
The steps and any description are KEGG's general ones. This genome's genes are matched to them by orthology.
Only part of this genome's gene assignments is listed here.

Reactions:
- 1D-myo-Inositol 3-phosphate => myo-Inositol. 1D-myo-Inositol 3-phosphate + H2O <=> myo-Inositol + Orthophosphate (R01187, EC 3.1.3.25). Catalysed by myo-inositol-1(or 4)-monophosphatase: Back2_02490.
- 1-Phosphatidyl-D-myo-inositol => Inositol 1-phosphate. 1-Phosphatidyl-D-myo-inositol + H2O <=> Inositol 1-phosphate + 1,2-Diacyl-sn-glycerol (R03332, EC 3.1.4.3). Catalysed by phospholipase C: Back2_17440, Back2_25320, plcC (Back2_29150).
- Inositol 1-phosphate => myo-Inositol. Inositol 1-phosphate + H2O <=> myo-Inositol + Orthophosphate (R01185, EC 3.1.3.25). Catalysed by myo-inositol-1(or 4)-monophosphatase: Back2_02490.
- Glycerone phosphate => D-Glyceraldehyde 3-phosphate. D-Glyceraldehyde 3-phosphate <=> Glycerone phosphate (R01015, EC 5.3.1.1). Catalysed by triosephosphate isomerase (TIM): tpiA (Back2_01530).
- myo-Inositol 4-phosphate => myo-Inositol. myo-Inositol 4-phosphate + H2O <=> myo-Inositol + Orthophosphate (R01186, EC 3.1.3.25). Catalysed by myo-inositol-1(or 4)-monophosphatase: Back2_02490.
- D-Glucose 6-phosphate <=> 1D-myo-Inositol 3-phosphate (R07324, EC 5.5.1.4). Catalysed by myo-inositol-1-phosphate synthase: ino1 (Back2_16910).

Other genes on the map:
- Back2_23260: acid phosphatase [K21302; EC 3.1.3.64]

This pathway is Inositol phosphate metabolism - Nocardioides baekrokdamisoli.
KEGG pathway nbe00562
Class: Metabolism > Carbohydrate metabolism
